Propanoyl-CoA degradation in Brucella thiophenivorans

Class: Metabolic intermediate metabolism. Proteins placed by automatic annotation (unreviewed entries).

Sub-pathway: succinyl-CoA from propanoyl-CoA
Step 1 of 3: propionyl-CoA carboxylase (EC 6.4.1.3). Genes: pccA (CEV31_2623, A0A256FWP2)
  propanoyl-CoA + hydrogencarbonate + ATP = (S)-methylmalonyl-CoA + ADP + phosphate + H(+) [RHEA:23720]
